Lidocaine metabolism
Organism: Gallus gallus. WikiPathways WP2646.
This pathway was inferred from Homo sapiens pathway WP2646.gpml (WP2646_r139959) with a 100.0% conversion rate.
Classified as: phase I biotransformation pathway via cytochrome P450; xenobiotic metabolic pathway

Lidocaine is primarily metabolized by CYP1A2 but minor involvement of CYP3A4 is observed too. Based on KEGG.

Steps of the pathway:
- Lidocaine is converted to monoethyl glycinexylidide (catalysed by CYP3A5, CYP1A1; PMID 14749694, 10608481, 16918719, 4683073)
- Lidocaine is converted to 2,6-xylidine
- Lidocaine is converted to 3-hydroxylidocaine (catalysed by CYP1A1, CYP3A5; PMID 10608481, 16918719)
- monoethyl glycinexylidide is converted to 2,6-xylidine (PMID 4683073)
- monoethyl glycinexylidide is converted to glycinexylidide (PMID 4683073)
- monoethyl glycinexylidide is converted to 3-hydroxymonoethyl glycinexylidide
- 2,6-xylidine is converted to 2-amino-3-methylbenzoate
- 2,6-xylidine is converted to 4-hydroxy- 2,6-dimethylaniline
- glycinexylidide is converted to 2,6-xylidine
- 3-hydroxylidocaine is converted to 3-hydroxymonoethyl glycinexylidide

Gene products (2): CYP3A5, CYP1A1

Small molecules: 2,6-xylidine (CHEBI:28738), 3-hydroxymonoethyl glycinexylidide (KEGG Compound C16572), glycinexylidide (CHEBI:357241), Lidocaine (HMDB0014426), 2-amino-3-methylbenzoate (PubChem-compound 4161142), monoethyl glycinexylidide (PubChem-compound 24415), 3-hydroxylidocaine (PubChem-compound 161824), 4-hydroxy- 2,6-dimethylaniline (CHEBI:55545)

Literature for components:
- glycinexylidide: PMID 4683073
References:
- Wang JS et al. (1999) Fluvoxamine is a more potent inhibitor of lidocaine metabolism than ketoconazole and erythromycin in vitro. Pharmacol Toxicol. PMID 10608481
- Strong JM et al. (1973) Identification of glycinexylidide in patients treated with intravenous lidocaine. Clin Pharmacol Ther. PMID 4683073
- Orlando R et al. (2004) Cytochrome P450 1A2 is a major determinant of lidocaine metabolism in vivo: effects of liver function. Clin Pharmacol Ther. PMID 14749694
- Isohanni MH et al. (2006) Effect of fluvoxamine and erythromycin on the pharmacokinetics of oral lidocaine. Basic Clin Pharmacol Toxicol. PMID 16918719